AGORA2 Enterobacter cloacae ERR2221157: Methionine and cysteine metabolism
Organism: Enterobacter cloacae ERR2221157
26 reactions and 22 genes.

- 2-Hydroxy-3-keto-5-methylthiopentenyl-1-phosphate => 2,3-diketo-5-methylthio-1-phosphopentane in the cytosol. 2-Hydroxy-3-keto-5-methylthiopentenyl-1-phosphate isomerase (EC 5.3.2.5), encoded by ERR2221157.contigs.RAST.CDS.3412. MetaNetX MNXR20759.
- 2,3-diketo-5-methylthio-1-phosphopentane + H2O => 1,2-Dihydroxy-5-(Methylthio)Pent-1-En-3-One + H+ + phosphate in the cytosol. Acireductone Synthase (Homo Sapiens), encoded by ERR2221157.contigs.RAST.CDS.3412. MetaNetX MNXR71471.
- 1,2-Dihydroxy-5-(Methylthio)Pent-1-En-3-One + O2 => 2-keto-4-methylthiobutyrate + Formate + H+ in the cytosol. Acireductone Dixoygenase 1 (Homo Sapiens), encoded by ERR2221157.contigs.RAST.CDS.3413. MetaNetX MNXR81721.
- 2-keto-4-methylthiobutyrate + L-glutamate => 2-Oxoglutarate + L-methionine in the cytosol. 2-keto-4-methylthiobutyrate transamination (EC 2.6.1.5, 2.6.1.57), encoded by ERR2221157.contigs.RAST.CDS.3410. KEGG R07396; MetaNetX MNXR95923.
- ATP + H2O + L-methionine => S-Adenosyl-L-methionine + phosphate + Diphosphate in the cytosol. Methionine Adenosyltransferase (EC 2.5.1.6), encoded by ERR2221157.contigs.RAST.CDS.2858. Rhea 21083; KEGG R00177; MetaNetX MNXR101407.
- 5 Methyltetrahydropteroyltri L glutamate + S-Adenosyl-L-homocysteine + H+ <=> S-Adenosyl-L-methionine + Tetrahydropteroyltri L glutamate in the cytosol. Methyltransferase (EC 2.1.1.-), encoded by ERR2221157.contigs.RAST.CDS.126 or ERR2221157.contigs.RAST.CDS.4495. MetaNetX MNXR29256.
- S-Adenosyl-L-methionine + L-homocysteine => S-Adenosyl-L-homocysteine + H+ + L-methionine in the cytosol. homocysteine S-methyltransferase (EC 2.1.1.10), encoded by ERR2221157.contigs.RAST.CDS.3715. MetaNetX MNXR2929.
- S-Adenosyl-L-homocysteine + H2O <=> Adenine + S-Ribosyl-L-homocysteine in the cytosol. S-adenosylhomocysteine nucleosidase reversible (EC 3.2.2.9), encoded by ERR2221157.contigs.RAST.CDS.1142 and ERR2221157.contigs.RAST.CDS.1142. MetaNetX MNXR579.
- S-Ribosyl-L-homocysteine => 4,5-dihydroxy-2,3-pentanedione + L-homocysteine in the cytosol. S-ribosylhomocysteine cleavage enzyme (EC 4.4.1.21), encoded by ERR2221157.contigs.RAST.CDS.1639. MetaNetX MNXR4623.
- L-homocysteine + L-serine => L-cystathionine + H2O in the cytosol. Cystathionine Beta-Synthase (EC 4.2.1.22), encoded by ERR2221157.contigs.RAST.CDS.827. Rhea 10115; KEGG R01290; MetaNetX MNXR97019.
- L-cystathionine + H2O => 2-Oxobutanoate + L-cysteine + Ammonium in the cytosol. Cystathionine G-Lyase (EC 4.4.1.1), encoded by ERR2221157.contigs.RAST.CDS.826. Rhea 14008; KEGG R01001; MetaNetX MNXR97012.
- H2O + O-Succinyl-L-homoserine <=> 2-Oxobutanoate + H+ + Ammonium + Succinate in the cytosol. O-succinylhomoserine lyase (elimination), reversible (EC 4.2.99.9), encoded by ERR2221157.contigs.RAST.CDS.305. MetaNetX MNXR84197.
- L-cysteine + O-Succinyl-L-homoserine <=> L-cystathionine + H+ + Succinate in the cytosol. O-succinylhomoserine lyase reversible (EC 4.2.99.9), encoded by ERR2221157.contigs.RAST.CDS.305. MetaNetX MNXR15065.
- L-cystathionine + H2O => L-homocysteine + Ammonium + Pyruvate in the cytosol. cystathionine b-lyase (EC 4.4.1.8), encoded by ERR2221157.contigs.RAST.CDS.2806. MetaNetX MNXR93712.
- L-homocysteine + S-Methyl-L-methionine => H+ + 2 L-methionine in the cytosol. Homocysteine Methyltransferase (EC 2.1.1.10), encoded by ERR2221157.contigs.RAST.CDS.3715. MetaNetX MNXR2930.
- L-Methionine Sulfoxide + Reduced thioredoxin <=> H2O + L-methionine + Oxidized thioredoxin in the cytosol. L-methionine-S-oxide reductase, reversible (EC 1.8.4.13, 1.8.4.14), encoded by ERR2221157.contigs.RAST.CDS.1570. MetaNetX MNXR83306.
- 5-Methyltetrahydrofolate + L-homocysteine <=> H+ + L-methionine + 5,6,7,8-Tetrahydrofolate in the cytosol. 5-MethyltetrahydrofolateL-homocysteine S-methyltransferase (EC 2.1.1.13), encoded by ERR2221157.contigs.RAST.CDS.1954. MetaNetX MNXR3495.
- O-Acetyl-L-serine + Reduced thioredoxin + thiosulfate(2-) <=> Acetate + L-cysteine + H+ + Sulfite + Oxidized thioredoxin in the cytosol. cysteine synthase (Thiosulfate) (EC 2.5.1.47), encoded by ERR2221157.contigs.RAST.CDS.2295. MetaNetX MNXR82091.
- L-cysteine + H2O => Hydrogen sulfide + Ammonium + Pyruvate in the cytosol. Cysteine Desulfhydrase (EC 4.4.1.1), encoded by ERR2221157.contigs.RAST.CDS.826 or ERR2221157.contigs.RAST.CDS.2806. MetaNetX MNXR82085.
- O-Acetyl-L-serine + Hydrogen sulfide => Acetate + L-cysteine + H+ in the cytosol. cysteine synthase (EC 2.5.1.47), encoded by ERR2221157.contigs.RAST.CDS.2295 or ERR2221157.contigs.RAST.CDS.2289. MetaNetX MNXR30965.
- O-Acetyl-L-homoserine + L-cysteine => Acetate + L-cystathionine + H+ in the cytosol. O-Acetyl-L-homoserine succinate-lyase (adding cysteine) (EC 2.5.1.48), encoded by ERR2221157.contigs.RAST.CDS.305. MetaNetX MNXR79604.
- 5 Methyltetrahydropteroyltri L glutamate + L-homocysteine => L-methionine + Tetrahydropteroyltri L glutamate in the cytosol. 5 methyltetrahydropteroyltriglutamate homocysteine S methyltransferase (EC 2.1.1.14), encoded by ERR2221157.contigs.RAST.CDS.126 or ERR2221157.contigs.RAST.CDS.4495. MetaNetX MNXR7613.
- L-homoserine + Succinyl-CoA => CoA + O-Succinyl-L-homoserine in the cytosol. homoserine O-succinyltransferase (EC 2.3.1.46), encoded by ERR2221157.contigs.RAST.CDS.1959. MetaNetX MNXR3051.
- Phosphoadenosine phosphosulfate + Reduced thioredoxin => 2 H+ + adenosine 3,5-bismonophosphate(4-) + Sulfite + Oxidized thioredoxin in the cytosol. RE3009C, encoded by unknown gene and ERR2221157.contigs.RAST.CDS.3062. MetaNetX MNXR83571.
- Acetyl-CoA + L-serine => O-Acetyl-L-serine + CoA in the cytosol. Serine acetyltransferase (EC 2.3.1.30), encoded by ERR2221157.contigs.RAST.CDS.1348. MetaNetX MNXR4808.
- L-serine => Ammonium + Pyruvate in the cytosol. L-Serine Ammonia-Lyase Ec:4.3.1.17, encoded by (ERR2221157.contigs.RAST.CDS.3036 or ERR2221157.contigs.RAST.CDS.3971) and (ERR2221157.contigs.RAST.CDS.3036 or ERR2221157.contigs.RAST.CDS.3971). MetaNetX MNXR84190.

Genes: ERR2221157.contigs.RAST.CDS.126, ERR2221157.contigs.RAST.CDS.4495, ERR2221157.contigs.RAST.CDS.1142, ERR2221157.contigs.RAST.CDS.826, ERR2221157.contigs.RAST.CDS.2806, ERR2221157.contigs.RAST.CDS.2295, ERR2221157.contigs.RAST.CDS.2289, ERR2221157.contigs.RAST.CDS.827, ERR2221157.contigs.RAST.CDS.3413, ERR2221157.contigs.RAST.CDS.3412, ERR2221157.contigs.RAST.CDS.3715, ERR2221157.contigs.RAST.CDS.1959, ERR2221157.contigs.RAST.CDS.2858, ERR2221157.contigs.RAST.CDS.305, ERR2221157.contigs.RAST.CDS.1570, ERR2221157.contigs.RAST.CDS.1954, ERR2221157.contigs.RAST.CDS.3062, ERR2221157.contigs.RAST.CDS.1639, ERR2221157.contigs.RAST.CDS.1348, ERR2221157.contigs.RAST.CDS.3410, ERR2221157.contigs.RAST.CDS.3036, ERR2221157.contigs.RAST.CDS.3971